Organism: Pontibacter burrus. Proteins placed by automatic annotation (unreviewed entries).

Sub-pathway: 5-aminolevulinate from L-glutamyl-tRNA(Glu)
Step 1 of 2: glutamyl-tRNA reductase (EC 1.2.1.70). Genes: hemA (GXP69_07695, A0A6B3LNV6), hemA (GXP69_01030, A0A6B3LRY5)
  (S)-4-amino-5-oxopentanoate + tRNA(Glu) + NADP(+) = L-glutamyl-tRNA(Glu) + NADPH + H(+) [RHEA:12344]
Step 2 of 2: glutamate-1-semialdehyde 2,1-aminomutase (EC 5.4.3.8). Genes: hemL (GXP69_14980, A0A6B3LT59)
  (S)-4-amino-5-oxopentanoate = 5-aminolevulinate [RHEA:14265]

Sub-pathway: coproporphyrinogen-III from 5-aminolevulinate
Step 1 of 4: porphobilinogen synthase (EC 4.2.1.24). Genes: hemB (GXP69_00330, A0A6B3LRK1)
  2 5-aminolevulinate = porphobilinogen + 2 H2O + H(+) [RHEA:24064]
Step 4 of 4: uroporphyrinogen decarboxylase (EC 4.1.1.37). Genes: hemE (GXP69_18670, A0A6B3M1M6)
  uroporphyrinogen III + 4 H(+) = coproporphyrinogen III + 4 CO2 [RHEA:19865]

Sub-pathway: protoporphyrinogen-IX from coproporphyrinogen-III (AdoMet route)
Step 1 of 1: coproporphyrinogen dehydrogenase (EC 1.3.98.3). Genes: hemN (GXP69_15810, A0A6B3LW28)
  coproporphyrinogen III + 2 S-adenosyl-L-methionine = protoporphyrinogen IX + 2 5'-deoxyadenosine + 2 L-methionine + 2 CO2 [RHEA:15425]

Sub-pathway: protoporphyrin-IX from protoporphyrinogen-IX
Step 1 of 1. Genes: GXP69_15815 (A0A6B3LXV3)
  protoporphyrinogen IX + 3 A = protoporphyrin IX + 3 AH2 [RHEA:62000]

Pathway: protoporphyrin-IX biosynthesis (porphyrin-containing compound metabolism) in Pontibacter burrus.
